A KEGG organism pathway
Organism: Francisella adeliensis (Prokaryotes > Bacteria > other Gammaproteobacteria > Francisella)
Projected from a reference pathway through KEGG orthologs, so not all of it need apply to this organism.

## Reaction sequence 1 (genes listed for only part of it)
1) D-Glyceraldehyde 3-phosphate + Pyruvate <=> 1-Deoxy-D-xylulose 5-phosphate. Pyruvate + D-Glyceraldehyde 3-phosphate <=> 1-Deoxy-D-xylulose 5-phosphate + CO2 (R05636, EC 2.2.1.7). Catalysed by 1-deoxy-D-xylulose-5-phosphate synthase: CDH04_05530.
2) 1-Deoxy-D-xylulose 5-phosphate => 2-C-Methyl-D-erythritol 4-phosphate. 2-C-Methyl-D-erythritol 4-phosphate + NADP+ <=> 1-Deoxy-D-xylulose 5-phosphate + NADPH + H+ (R05688, EC 1.1.1.267). Catalysed by 1-deoxy-D-xylulose-5-phosphate reductoisomerase: CDH04_08420.
3) 2-C-Methyl-D-erythritol 4-phosphate => 4-(Cytidine 5'-diphospho)-2-C-methyl-D-erythritol. 2-C-Methyl-D-erythritol 4-phosphate + CTP <=> 4-(Cytidine 5'-diphospho)-2-C-methyl-D-erythritol + Diphosphate (R05633, EC 2.7.7.60). Catalysed by 2-C-methyl-D-erythritol 4-phosphate cytidylyltransferase: CDH04_06130.
4) 4-(Cytidine 5'-diphospho)-2-C-methyl-D-erythritol => 2-Phospho-4-(cytidine 5'-diphospho)-2-C-methyl-D-erythritol. 4-(Cytidine 5'-diphospho)-2-C-methyl-D-erythritol + ATP <=> 2-Phospho-4-(cytidine 5'-diphospho)-2-C-methyl-D-erythritol + ADP (R05634, EC 2.7.1.148). Catalysed by 4-diphosphocytidyl-2-C-methyl-D-erythritol kinase: CDH04_00460.
5) 2-Phospho-4-(cytidine 5'-diphospho)-2-C-methyl-D-erythritol => 2-C-Methyl-D-erythritol 2,4-cyclodiphosphate. 2-Phospho-4-(cytidine 5'-diphospho)-2-C-methyl-D-erythritol <=> 2-C-Methyl-D-erythritol 2,4-cyclodiphosphate + CMP (R05637, EC 4.6.1.12). Catalysed by 2-C-methyl-D-erythritol 2,4-cyclodiphosphate synthase: CDH04_06420.
6) 2-C-Methyl-D-erythritol 2,4-cyclodiphosphate => 1-Hydroxy-2-methyl-2-butenyl 4-diphosphate. 2-C-Methyl-D-erythritol 2,4-cyclodiphosphate + 2 Reduced ferredoxin <=> 1-Hydroxy-2-methyl-2-butenyl 4-diphosphate + H2O + 2 Oxidized ferredoxin (R08689, EC 1.17.7.1). Catalysed by (E)-4-hydroxy-3-methylbut-2-enyl-diphosphate synthase: CDH04_03320. Alternatively: 1-Hydroxy-2-methyl-2-butenyl 4-diphosphate + H2O + Oxidized flavodoxin <=> 2-C-Methyl-D-erythritol 2,4-cyclodiphosphate + Reduced flavodoxin (R10859, EC 1.17.7.3). Catalysed by (E)-4-hydroxy-3-methylbut-2-enyl-diphosphate synthase: CDH04_03320.
7) 1-Hydroxy-2-methyl-2-butenyl 4-diphosphate => Isopentenyl diphosphate. 1-Hydroxy-2-methyl-2-butenyl 4-diphosphate + 2 Reduced ferredoxin + 2 H+ <=> Isopentenyl diphosphate + 2 Oxidized ferredoxin + H2O (R05884, EC 1.17.7.4). Catalysed by 4-hydroxy-3-methylbut-2-en-1-yl diphosphate reductase: CDH04_01720.
8) Isopentenyl diphosphate <=> Dimethylallyl diphosphate. Reaction R01123. No gene is listed for this step.

## Reaction sequence 2 (genes listed for only part of it)
1) Dimethylallyl diphosphate + Isopentenyl diphosphate => Geranyl diphosphate. Dimethylallyl diphosphate + Isopentenyl diphosphate <=> Diphosphate + Geranyl diphosphate (R01658, EC 2.5.1.1). Catalysed by farnesyl diphosphate synthase: CDH04_08360.
2) Geranyl diphosphate + Isopentenyl diphosphate => trans,trans-Farnesyl diphosphate. Geranyl diphosphate + Isopentenyl diphosphate <=> Diphosphate + trans,trans-Farnesyl diphosphate (R02003, EC 2.5.1.10). Catalysed by farnesyl diphosphate synthase: CDH04_08360.
3) trans,trans-Farnesyl diphosphate + Isopentenyl diphosphate => Geranylgeranyl diphosphate. Reaction R02061. No gene is listed for this step.

## Further reactions
1-Hydroxy-2-methyl-2-butenyl 4-diphosphate => Dimethylallyl diphosphate. Dimethylallyl diphosphate + 2 Oxidized ferredoxin + H2O <=> 1-Hydroxy-2-methyl-2-butenyl 4-diphosphate + 2 Reduced ferredoxin + 2 H+ (R08210, EC 1.17.7.4). Catalysed by 4-hydroxy-3-methylbut-2-en-1-yl diphosphate reductase: CDH04_01720.
trans,trans-Farnesyl diphosphate => di-trans,poly-cis-Undecaprenyl diphosphate. trans,trans-Farnesyl diphosphate + 8 Isopentenyl diphosphate <=> di-trans,poly-cis-Undecaprenyl diphosphate + 8 Diphosphate (R06447, EC 2.5.1.31). Catalysed by undecaprenyl diphosphate synthase: uppS (CDH04_01015).
trans,trans-Farnesyl diphosphate => all-trans-Octaprenyl diphosphate. trans,trans-Farnesyl diphosphate + 5 Isopentenyl diphosphate <=> all-trans-Octaprenyl diphosphate + 5 Diphosphate (R09248, EC 2.5.1.90). Catalysed by octaprenyl-diphosphate synthase: CDH04_06275.

Name of this pathway: Terpenoid backbone biosynthesis - Francisella adeliensis
KEGG pathway fad00900
Class: Metabolism > Metabolism of terpenoids and polyketides
